Organism: Methanoregula formicica SMSP. Proteins placed by automatic annotation (unreviewed entries).

Sub-pathway: NAD(+) from deamido-NAD(+) (L-Gln route)
Step 1 of 1: NAD(+) synthase (glutamine-hydrolyzing) (EC 6.3.5.1). Genes: nadE (Metfor_0427, L0HBT7)
  deamido-NAD(+) + L-glutamine + ATP + H2O = L-glutamate + AMP + diphosphate + NAD(+) + H(+) [RHEA:24384]

Sub-pathway: NAD(+) from deamido-NAD(+) (ammonia route)
Step 1 of 1: NAD(+) synthase (EC 6.3.1.5). Genes: nadE (Metfor_0335, L0H9J0)
  deamido-NAD(+) + NH4(+) + ATP = AMP + diphosphate + NAD(+) + H(+) [RHEA:21188]

Sub-pathway: NAD(+) from nicotinamide D-ribonucleotide
Step 1 of 1: nicotinamide-nucleotide adenylyltransferase (EC 2.7.7.1). Genes: Metfor_1289 (L0HEX4)
  beta-nicotinamide D-ribonucleotide + ATP + H(+) = diphosphate + NAD(+) [RHEA:21360]

Sub-pathway: iminoaspartate from L-aspartate (dehydrogenase route)
Step 1 of 1: aspartate dehydrogenase (EC 1.4.1.21). Genes: nadX (Metfor_2687, L0HI40)
  L-aspartate + NADP(+) + H2O = oxaloacetate + NH4(+) + NADPH + H(+) [RHEA:11784]
  L-aspartate + NAD(+) + H2O = oxaloacetate + NH4(+) + NADH + H(+) [RHEA:11788]

Sub-pathway: nicotinate D-ribonucleotide from nicotinate
Step 1 of 1: nicotinate phosphoribosyltransferase (EC 6.3.4.21). Genes: Metfor_2567 (L0HHQ2)
  5-phospho-alpha-D-ribose 1-diphosphate + nicotinate + ATP + H2O = nicotinate beta-D-ribonucleotide + ADP + phosphate + diphosphate [RHEA:36163]

Sub-pathway: quinolinate from iminoaspartate
Step 1 of 1: quinolinate synthase (EC 2.5.1.72). Genes: nadA (Metfor_0801, L0HDJ2)
  iminosuccinate + dihydroxyacetone phosphate = quinolinate + phosphate + 2 H2O + H(+) [RHEA:25888]

Sub-pathway: nicotinate D-ribonucleotide from quinolinate
Step 1 of 1: nicotinate-nucleotide diphosphorylase (carboxylating) (EC 2.4.2.19). Genes: Metfor_2688 (L0HIU1)
  nicotinate beta-D-ribonucleotide + CO2 + diphosphate = quinolinate + 5-phospho-alpha-D-ribose 1-diphosphate + 2 H(+) [RHEA:12733]

Pathway: NAD(+) biosynthesis (cofactor biosynthesis) in Methanoregula formicica SMSP.
